A KEGG organism pathway
Organism: Rothia kristinae (Prokaryotes > Bacteria > Actinomycetota > Rothia)
Derived from the reference map by orthology, which does not show that the pathway is active here.

## Reactions
* Glycolipid 4 => Glycolipid 5. UDP-alpha-D-galactofuranose + Glycolipid 4 <=> UDP + Glycolipid 5 (R12080, EC 2.4.1.288). Catalysed by galactofuranosylgalactofuranosylrhamnosyl-N-acetylglucosaminyl-diphospho-decaprenol beta-1,5/1,6-galactofuranosyltransferase: I6G21_00310.

This pathway is Arabinogalactan biosynthesis - Mycobacterium - Rothia kristinae.
KEGG pathway rkr00572
Class: Metabolism > Glycan biosynthesis and metabolism
